Pathway: Degradation of flavonoids - Nocardia sputorum
KEGG pathway nspu00946
Organism: Nocardia sputorum (Prokaryotes > Bacteria > Actinomycetota > Nocardia)
Projected from a reference pathway through KEGG orthologs, so not all of it need apply to this organism.
Class: Metabolism > Biosynthesis of other secondary metabolites

## Reactions
* Daidzin => Daidzein. Daidzin + H2O <=> Daidzein + beta-D-Glucose (R13051, EC 3.2.1.21). Catalysed by beta-glucosidase: IFM12276_28750; beta-glucosidase: IFM12276_26150, IFM12276_28970, IFM12276_32870.
* Genistin => Genistein. Genistin + H2O <=> Genistein + beta-D-Glucose (R13052, EC 3.2.1.21). Catalysed by beta-glucosidase: IFM12276_28750; beta-glucosidase: IFM12276_26150, IFM12276_28970, IFM12276_32870.
* Isoquercitrin => Quercetin. Isoquercitrin + H2O <=> Quercetin + beta-D-Glucose (R13065, EC 3.2.1.21). Catalysed by beta-glucosidase: IFM12276_28750; beta-glucosidase: IFM12276_26150, IFM12276_28970, IFM12276_32870.
* Naringenin 7-O-beta-D-glucoside => Naringenin. Naringenin 7-O-beta-D-glucoside + H2O <=> Naringenin + beta-D-Glucose (R13081, EC 3.2.1.21). Catalysed by beta-glucosidase: IFM12276_28750; beta-glucosidase: IFM12276_26150, IFM12276_28970, IFM12276_32870.
